# RNA biosynthesis > transcriptional regulation > Homeobox  transcription factor superfamily > transcription factor (WOX)

Organism: Utricularia gibba
Source: MapMan bin assignment (PLAZA 5.0)

Genes assigned to this bin (16):
unitig_62.g23735, unitig_699.g19659, unitig_747.g22015, unitig_899.g14710, unitig_736.g22718, unitig_29.g31870, unitig_736.g22731, unitig_899.g15240, unitig_0.g2229, unitig_0.g1544, unitig_8.g3991, unitig_37.g12310, unitig_747.g21332, unitig_52.g17612, unitig_0.g2238, unitig_27.g25179

Identifier: 15.5.3.6
Parent bin: RNA biosynthesis > transcriptional regulation > Homeobox  transcription factor superfamily
